MapMan bin: RNA processing > pre-mRNA splicing > U2-type-intron-specific major spliceosome > U5 small nuclear ribonucleoprotein particle (snRNP) > protein factor (PRPF8/SUS2)
Species: Lolium perenne
Database: MapMan bin assignment (PLAZA 5.0)
Identifier: 16.2.1.4.4
Parent bin: RNA processing > pre-mRNA splicing > U2-type-intron-specific major spliceosome > U5 small nuclear ribonucleoprotein particle (snRNP)

Genes assigned to this bin (2):
- V3.Lp_chr4_0G25028
- V3.Lp_chr6_0G14940
